MapMan bin: RNA processing > RNA surveillance > exosome complex > associated co-factor activities > poly(A) RNA polymerase (TRF4)
Species: Digitaria exilis
Database: MapMan bin assignment (PLAZA 5.0)
Identifier: 16.4.1.2.5
Parent bin: RNA processing > RNA surveillance > exosome complex > associated co-factor activities

Genes assigned to this bin (1):
- Dexi5A01G0022910
